Myo-inositol degradation into D-glucuronate in Eubucco bourcierii

Class: Polyol metabolism. Proteins placed by automatic annotation (unreviewed entries).

Sub-pathway: D-glucuronate from myo-inositol
Step 1 of 1: inositol oxygenase (EC 1.13.99.1). Genes: Miox (EUBBOU_R01045, A0A7K8Y192)
  myo-inositol + O2 = D-glucuronate + H2O + H(+) [RHEA:23696]
